A KEGG organism pathway
Organism: Ahaetulla prasina (Asian vine snake) (Eukaryotes > Animals > Reptiles > Squamata)
Derived from the reference map by orthology, which does not show that the pathway is active here.

## Interactions and regulation (reference wiring, genes placed by orthology)
* Key: -> activation, -| inhibition, => induced expression, =| repressed expression, --- binding, -+- dissociation, ..> indirect effect, -/- lost interaction, ... state change.
* L-Glutamate is linked to GRM1/GRM5, GRM2 group (GRM2, GRM3, GRM4, GRM7, GRM8, 131191274 [GRM6]), GRIN3A group (GRIN3A, GRIN3B, GRIN1, GRIN2A, GRIN2B, GRIN2C, GRIN2D), GRIA1 group (GRIA1, GRIA2, GRIA3, GRIA4), GRIK1 group (GRIK1, GRIK2, GRIK3, GRIK4, GRIK5) and SLC1A1 group (SLC1A1, SLC1A2, SLC1A3, SLC1A7, 131188181 [SLC1A6], 131188417 [SLC1A7]) (relation type not given)
* GRM1/GRM5 -> 131193592 [GNAQ]; GNAS
* 131193592 [GNAQ] -> PLCB3 group (PLCB3, PLCB2, PLCB1, PLCB4)
* PLCB3 group is linked to PRKCA/PRKCB/PRKCG via Diacylglycerol
* GNAS -> ADCY1 group (ADCY1, ADCY2, ADCY3, ADCY5, ADCY6, ADCY7, ADCY8, ADCY9, ADCY4)
* ADCY1 group is linked to PRKACB/131189981 [PKA] via 3',5'-Cyclic AMP
* GRM2 group -> GNB5 group (GNB5, GNAI2, GNAI3, GNAI1, GNB1, GNB2, GNB3, GNG3, GNG4, GNG5, GNG7, GNG10, GNGT2, GNG13, GNG2, GNG8, 131184076 [GNAO], 131198617 [GNG11], 131196323 [GNG12])
* GNB5 group -| ADCY2 group (ADCY1, ADCY2, ADCY3, ADCY5, ADCY6, ADCY7, ADCY8, ADCY9, ADCY4, GABRR3)
* Calcium cation/Sodium cation is linked to GRIN3A group (relation type not given)
* Sodium cation is linked to GRIA1 group (relation type not given)
* L-Adrenaline/L-Noradrenaline is linked to ADRA1D/ADRA1A, ADRB1/ADRB2, ADRA2A/ADRA2B/131193320 [ADRA2A] and SLC6A2 (relation type not given)
* ADRA1D/ADRA1A -> GNA11/131193592 [GNAQ]
* GNA11/131193592 [GNAQ] -> PLCB3 group
* ADRA2A/ADRA2B/131193320 [ADRA2A] -> GNB5 group
* GNB5 group -| ADCY1 group
* ADRB1/ADRB2 -> GNAS
* L-Adrenaline/L-Noradrenaline is linked to SLC18A2/SLC18A1 (relation type not given)
* Sodium cation/Calcium cation is linked to GRIK1 group (relation type not given)
* L-Glutamate is linked to SLC17A6/SLC17A7/SLC17A8 (relation type not given)
* Histamine is linked to HRH1, HRH2 and HRH3/131184283 [HRH3] (relation type not given)
* HRH3/131184283 [HRH3] -> GNB5 group
* HRH2 -> GNAS
* HRH1 -> GNA11/131193592 [GNAQ]
* Histamine is linked to SLC18A2/SLC18A1 (relation type not given)
* 4-Aminobutanoate is linked to GABBR1/GABBR2, GABRR3 group (GABRR3, GABRA5, GABRB2, GABRB3, GABRD, GABRG2, GABRG3, GABRP, 131183858 [GABRA], 131192401 [GABRA], 131203524 [GABRA], 131203014 [GABRB], 131183850 [GABRQ]) and SLC6A1 group (SLC6A1, SLC6A11, 131201699 [SLC6A12], 131201698 [SLC6A13]) (relation type not given)
* GABBR1/GABBR2 -> GNB5 group
* Glycine is linked to GLRA1/GLRB/GLRA3 and SLC6A5/SLC6A9 (relation type not given)
* Cl- is linked to GLRA1/GLRB/GLRA3 (relation type not given)
* 4-Aminobutanoate is linked to SLC32A1/131193556 [SLC32A] (relation type not given)
* ATP/ADP/UTP is linked to P2RY1 group (P2RY1, P2RY2, P2RY6, P2RY11, 131193891 [P2RY1]) (relation type not given)
* P2RY1 group -> GNA11/131193592 [GNAQ]
* ATP is linked to P2RY11 (relation type not given)
* P2RY11 -> GNAS
* Acetylcholine is linked to CHRM3/CHRM5, CHRM2/CHRM4 and CHRNA3 group (CHRNA3, CHRNA4, CHRFAM7A, CHRNB2, CHRNB4, CHRNA6, 131186754 [CHRNA7], 131191388 [CHRNA7]) (relation type not given)
* CHRM2/CHRM4 -> GNB5 group
* CHRM3/CHRM5 -> GNA11/131193592 [GNAQ]
* Glycine is linked to SLC32A1/131193556 [SLC32A] (relation type not given)
* ADP/UDP-glucose is linked to P2RY13/P2RY12/P2RY14 (relation type not given)
* P2RY13/P2RY12/P2RY14 -> GNB5 group
* ATP is linked to P2RX2 group (P2RX2, P2RX1, P2RX3, P2RX4, P2RX5) (relation type not given)
* ATP is linked to ADORA1 (relation type not given)
* ADORA1 -> GNAS
* Adenosine is linked to ADORA2A group (ADORA2A, ADORA2B, 131204159 [ADORA2A], 131204160 [ADORA2A]) (relation type not given)
* ADORA2A group -> GNB5 group
* Sodium cation/Calcium cation is linked to P2RX2 group (relation type not given)
* ACHE/131191198 [ACHE] is linked to CHAT via Choline
* CHAT is linked to SLC18A3 via Acetylcholine
* Sodium cation/Calcium cation is linked to CHRNA3 group (relation type not given)
* POMC/131188997 [POMC] -> MC3R/MC4R
* MC3R/MC4R -> GNAS
* ATP is linked to SLC17A9 (relation type not given)
* Dopamine is linked to DRD1 and DRD2/DRD4 (relation type not given)
* DRD1 -> 131193592 [GNAQ]
* DRD2/DRD4 -> GNB5 group
* GNB5 group -| ADCY5
* GNAL/GNAS -> ADCY5
* ADCY5 is linked to PRKACB/131189981 [PKA] via 3',5'-Cyclic AMP
* Dopamine is linked to SLC18A2/SLC18A1 (relation type not given)
* AGRP -| MC3R/MC4R
* POMC/131188997 [POMC] -> OGFRL1 group (OGFRL1, OGFR, OPRD1, OPRK1, OPRL1, OPRM1)
* OGFRL1 group -> GNB5 group
* PDYN -> OGFRL1 group
* PENK -> OGFRL1 group
* PNOC -> OGFRL1 group
* TAC1 -> 131204059 [TACR1]
* 131204059 [TACR1] -> GNA11/131193592 [GNAQ]
* Serotonin is linked to HTR2A/HTR2B/HTR2C, HTR4 group (HTR4, HTR6, HTR7, 131203126 [HTR7]), HTR1E group (HTR1E, HTR1A, HTR1B, HTR1F, HTR1D, HTR5A), 131203819 [HTR3] and SLC6A4/131185862 [SLC6A4] (relation type not given)
* HTR1E group -> GNB5 group
* HTR4 group -> GNAS
* HTR2A/HTR2B/HTR2C -> GNA11/131193592 [GNAQ]
* TAC1 -> TACR2
* TACR2 -> GNA11/131193592 [GNAQ]
* TAC3 -> TACR3
* TACR3 -> GNA11/131193592 [GNAQ]
* Sodium cation is linked to 131203819 [HTR3] (relation type not given)
* Serotonin is linked to SLC18A2/SLC18A1 (relation type not given)

## Genes
* CHAT (131200774): choline O-acetyltransferase [K00623; EC 2.3.1.6]
* 131191198: acetylcholinesterase-like isoform X1 [K01049; EC 3.1.1.7]
* ACHE (131197370): acetylcholinesterase isoform X1 [K01049; EC 3.1.1.7]
* PRKCA (131189703): protein kinase C alpha type isoform X1 [K02677; EC 2.7.11.13]
* CHRM2 (131202206): muscarinic acetylcholine receptor M2 [K04130]
* CHRM3 (131189596): muscarinic acetylcholine receptor M3 [K04131]
* CHRM4 (131189257): muscarinic acetylcholine receptor M4 [K04132]
* CHRM5 (131187663): muscarinic acetylcholine receptor M5 [K04133]
* ADRA1A (131203954): alpha-1A adrenergic receptor isoform X1 [K04135]
* ADRA1D (131203340): alpha-1D adrenergic receptor [K04137]
* 131193320: adrenergic receptor alpha-2A [K04138]
* ADRA2A (131201468): adrenergic receptor alpha-2A [K04138]
* ADRA2B (131203772): adrenergic receptor alpha-2B [K04139]
* ADRB1 (131201143): beta-1 adrenergic receptor [K04141]
* ADRB2 (131193342): beta-2 adrenergic receptor [K04142]
* DRD1 (131191364): dopamine receptor D1 [K04144]
* DRD2 (131203816): dopamine receptor D2 [K04145]
* DRD4 (131185036): dopamine receptor D4 [K04147]
* HRH1 (131193215): histamine receptor H1 [K04149]
* HRH2 (131192447): histamine receptor H2 [K04150]
* 131184283: histamine receptor H3 [K04151]
* HRH3 (131196199): histamine receptor H3 [K04151]
* HTR1E (131188656): 5-hydroxytryptamine receptor 1 [K04153]
* HTR1A (131190740): 5-hydroxytryptamine receptor 1 [K04153]
* HTR1B (131194736): 5-hydroxytryptamine receptor 1 [K04153]
* HTR1F (131200092): 5-hydroxytryptamine receptor 1 [K04153]
* HTR1D (131204539): 5-hydroxytryptamine receptor 1 [K04153]
* HTR2A (131198851): 5-hydroxytryptamine receptor 2 [K04157]
* HTR2B (131201086): 5-hydroxytryptamine receptor 2 [K04157]
* HTR2C (131205167): 5-hydroxytryptamine receptor 2 [K04157]
* HTR4 (131193191): 5-hydroxytryptamine receptor 4 [K04160]
* HTR5A (131198935): 5-hydroxytryptamine receptor 5 [K04161]
* HTR6 (131187152): 5-hydroxytryptamine receptor 6 [K04162]
* HTR7 (131201405): 5-hydroxytryptamine receptor 7 [K04163]
* 131203126: 5-hydroxytryptamine receptor 7 [K04163]
* MC3R (131196072): melanocortin 3 receptor [K04201]
* MC4R (131195177): melanocortin 4 receptor [K04202]
* OPRD1 (131204416): delta-type opioid receptor [K04213]
* OPRK1 (131194938): kappa-type opioid receptor [K04214]
* OPRM1 (131188520): mu-type opioid receptor [K04215]
* OPRL1 (131194033): nociceptin receptor [K04216]
* 131204059: tachykinin receptor 1 [K04222]
* TACR2 (131200383): tachykinin receptor 2 [K04223]
* TACR3 (131203172): tachykinin receptor 3 [K04224]
* ADORA1 (131194752): adenosine receptor A1 [K04265]
* ADORA2A (131185611): adenosine receptor A2a [K04266]
* 131204159: adenosine receptor A2a [K04266]
* 131204160: adenosine receptor A2a [K04266]
* ADORA2B (131188529): adenosine receptor A2b [K04267]
* P2RY2 (131199532): P2Y purinoceptor 2 [K04269]
* 131193891: P2Y purinoceptor 1 [K04270]
* P2RY1 (131201462): P2Y purinoceptor 1 [K04270]
* P2RY6 (131199533): P2Y purinoceptor 6 [K04272]
* P2RY12 (131200408): P2Y purinoceptor 12 [K04298]
* P2RY14 (131200406): P2Y purinoceptor 14 [K04299]
* 131189981: cAMP-dependent protein kinase catalytic subunit alpha-like [K04345; EC 2.7.11.11]
* PRKACB (131194596): cAMP-dependent protein kinase catalytic subunit beta isoform X1 [K04345; EC 2.7.11.11]
* 131196323: guanine nucleotide-binding protein G(I)/G(S)/G(O) subunit gamma-12 [K04347]
* 131184076: guanine nucleotide-binding protein G(o) subunit alpha [K04534]
* GNB1 (131187012): guanine nucleotide-binding protein G(I)/G(S)/G(T) subunit beta-1 [K04536]
* GNB2 (131197811): guanine nucleotide-binding protein G(I)/G(S)/G(T) subunit beta-2 [K04537]
* GNB5 (131184613): guanine nucleotide-binding protein subunit beta-5 [K04539]
* GNG3 (131186855): guanine nucleotide-binding protein G(I)/G(S)/G(O) subunit gamma-3 [K04540]
* GNG4 (131189754): guanine nucleotide-binding protein G(I)/G(S)/G(O) subunit gamma-4 [K04541]
* GNG5 (131195145): guanine nucleotide-binding protein G(I)/G(S)/G(O) subunit gamma-5 [K04542]
* GNG7 (131188462): guanine nucleotide-binding protein G(I)/G(S)/G(O) subunit gamma-7 [K04543]
* GNG8 (131204801): guanine nucleotide-binding protein G(I)/G(S)/G(O) subunit gamma-8 [K04544]
* GNG10 (131191076): guanine nucleotide-binding protein G(I)/G(S)/G(O) subunit gamma-10 [K04545]
* 131198617: guanine nucleotide-binding protein G(I)/G(S)/G(O) subunit gamma-11 [K04546]
* GNG13 (131185009): guanine nucleotide-binding protein G(I)/G(S)/G(O) subunit gamma-13 [K04547]
* GNGT2 (131197771): guanine nucleotide-binding protein G(I)/G(S)/G(O) subunit gamma-T2 [K04549]
* GRM1 (131191690): metabotropic glutamate receptor 1 isoform X1 [K04603]
* GRM5 (131199393): metabotropic glutamate receptor 5 [K04604]
* GRM2 (131191033): metabotropic glutamate receptor 2 [K04605]
* GRM3 (131201973): metabotropic glutamate receptor 3 [K04606]
* GRM4 (131195867): metabotropic glutamate receptor 4 [K04607]
* 131191274: metabotropic glutamate receptor 6-like [K04608]
* GRM7 (131192385): metabotropic glutamate receptor 7 [K04609]
* GRM8 (131202298): metabotropic glutamate receptor 8 [K04610]
* GABBR1 (131190283): gamma-aminobutyric acid type B receptor [K04615]
* GABBR2 (131195373): gamma-aminobutyric acid type B receptor [K04615]
* GNAI2 (131189612): guanine nucleotide-binding protein G(i) subunit alpha-2 [K04630]
* GNAI3 (131195822): guanine nucleotide-binding protein G(i) subunit alpha-3 [K04630]
* GNAI1 (131201921): guanine nucleotide-binding protein G(i) subunit alpha-1 [K04630]
* GNAS (131195588): guanine nucleotide-binding protein G(s) subunit alpha isoform X1 [K04632]
* GNAL (131194341): guanine nucleotide-binding protein G(olf) subunit alpha [K04633]
* 131193592: guanine nucleotide-binding protein G(q) subunit alpha [K04634]
* GNA11 (131188349): guanine nucleotide-binding protein subunit alpha-11 [K04635]
* CHRNA3 (131184851): neuronal acetylcholine receptor subunit alpha-3 [K04805]
* CHRNA4 (131193887): neuronal acetylcholine receptor subunit alpha-4 [K04806]
* CHRNA6 (131191390): neuronal acetylcholine receptor subunit alpha-6 [K04808]
* CHRFAM7A (131184682): CHRNA7-FAM7A fusion protein [K04809]
* 131186754: neuronal acetylcholine receptor subunit alpha-7-like isoform X1 [K04809]
* 131191388: neuronal acetylcholine receptor subunit alpha-7-like [K04809]
* CHRNB2 (131186806): neuronal acetylcholine receptor subunit beta-2 [K04813]
* CHRNB4 (131184609): neuronal acetylcholine receptor subunit beta-4 isoform X1 [K04815]
* 131203819: 5-hydroxytryptamine receptor 3A-like [K04819]
* SLC6A1 (131193183): solute carrier family 6 (neurotransmitter transporter, GABA) member 1 [K05034]
* SLC6A2 (131184278): solute carrier family 6 (neurotransmitter transporter, noradrenalin) member 2 [K05035]
* 131185862: solute carrier family 6 (neurotransmitter transporter, serotonin) member 4 [K05037]
* SLC6A4 (131188609): solute carrier family 6 (neurotransmitter transporter, serotonin) member 4 [K05037]
* SLC6A5 (131187481): solute carrier family 6 (neurotransmitter transporter, glycine) member 5/9 [K05038]
* SLC6A9 (131194077): solute carrier family 6 (neurotransmitter transporter, glycine) member 5/9 [K05038]
* SLC6A11 (131193084): solute carrier family 6 (neurotransmitter transporter, GABA) member 11 [K05044]
* 131201699: solute carrier family 6 (neurotransmitter transporter, betaine/GABA) member 12 [K05045]
* 131201698: solute carrier family 6 (neurotransmitter transporter, GABA) member 13 [K05046]
* 131183858: gamma-aminobutyric acid receptor subunit alpha-3-like isoform X1 [K05175]
* 131192401: gamma-aminobutyric acid receptor subunit alpha-1 [K05175]
* GABRA5 (131199524): gamma-aminobutyric acid receptor subunit alpha-5 isoform X1 [K05175]
* 131203524: gamma-aminobutyric acid receptor subunit alpha-2 [K05175]
* GABRB2 (131191279): gamma-aminobutyric acid receptor subunit beta-2 isoform X1 [K05181]
* GABRB3 (131200163): gamma-aminobutyric acid receptor subunit beta-3 isoform X1 [K05181]
* 131203014: gamma-aminobutyric acid receptor subunit beta-1-like isoform X1 [K05181]
* GABRD (131187082): LOW QUALITY PROTEIN: gamma-aminobutyric acid receptor subunit delta [K05184]
* GABRG2 (131192402): gamma-aminobutyric acid receptor subunit gamma-2 isoform X1 [K05186]
* GABRG3 (131199891): gamma-aminobutyric acid receptor subunit gamma-3 [K05186]
* GABRP (131197210): gamma-aminobutyric acid receptor subunit pi [K05189]
* GABRR3 (131200033): gamma-aminobutyric acid receptor subunit rho-3 [K05190]
* 131183850: gamma-aminobutyric acid receptor subunit beta-4 isoform X1 [K05192]
* GLRA1 (131190516): glycine receptor subunit alpha-1 [K05193]
* GLRA3 (131203494): glycine receptor subunit alpha-3 [K05195]
* GLRB (131203447): glycine receptor subunit beta isoform X1 [K05196]
* GRIA1 (131192243): glutamate receptor 1 isoform X1 [K05197]
* GRIA2 (131203451): glutamate receptor 2 [K05198]
* GRIA3 (131183851): glutamate receptor 3 [K05199]
* GRIA4 (131199683): glutamate receptor 4 isoform X1 [K05200]
* GRIK1 (131199309): glutamate receptor ionotropic, kainate 1 [K05201]
* GRIK2 (131194106): glutamate receptor ionotropic, kainate 2 isoform X1 [K05202]
* GRIK3 (131204545): glutamate receptor ionotropic, kainate 3 [K05203]
* GRIK4 (131203874): glutamate receptor ionotropic, kainate 4 [K05204]
* GRIK5 (131204776): glutamate receptor ionotropic, kainate 5 [K05205]
* GRIN1 (131185938): glutamate receptor ionotropic, NMDA 1 isoform X1 [K05208]
* GRIN2A (131185358): glutamate receptor ionotropic, NMDA 2A isoform X1 [K05209]
* GRIN2B (131202334): glutamate receptor ionotropic, NMDA 2B [K05210]
* GRIN2C (131193180): glutamate receptor ionotropic, NMDA 2C [K05211]
* GRIN2D (131197467): glutamate receptor ionotropic, NMDA 2D [K05212]
* GRIN3A (131190680): glutamate receptor ionotropic, NMDA 3A [K05213]
* GRIN3B (131187847): glutamate receptor ionotropic, NMDA 3B [K05214]
* P2RX1 (131188824): P2X purinoceptor 1 isoform X1 [K05215]
* P2RX2 (131185509): P2X purinoceptor 2 [K05216]
* P2RX3 (131189344): P2X purinoceptor 3 [K05217]
* P2RX4 (131185578): P2X purinoceptor 4 isoform X1 [K05218]
* P2RX5 (131188632): P2X purinoceptor 5 isoform X1 [K05219]
* POMC (131188993): pro-opiomelanocortin isoform X1 [K05228]
* 131188997: pro-opiomelanocortin B-like [K05228]
* AGRP (131184394): agouti-related protein [K05231]
* TAC1 (131197590): protachykinin-1 isoform X1 [K05239]
* TAC3 (131192411): tachykinin-3 isoform X1 [K05240]
* SLC1A1 (131192567): solute carrier family 1 (neuronal/epithelial high affinity glutamate transporter), member 1 [K05612]
* SLC1A2 (131187418): solute carrier family 1 (glial high affinity glutamate transporter), member 2 [K05613]
* SLC1A3 (131192300): solute carrier family 1 (glial high affinity glutamate transporter), member 3 [K05614]
* 131188181: solute carrier family 1 (high affinity glutamate/aspartate transporter), member 6 [K05617]
* 131188417: solute carrier family 1 (glutamate transporter), member 7 [K05618]
* SLC1A7 (131194308): solute carrier family 1 (glutamate transporter), member 7 [K05618]
* PLCB3 (131186410): 1-phosphatidylinositol 4,5-bisphosphate phosphodiesterase beta-3 [K05858; EC 3.1.4.11]
* PLCB2 (131187650): 1-phosphatidylinositol 4,5-bisphosphate phosphodiesterase beta-2 [K05858; EC 3.1.4.11]
* PLCB1 (131197358): 1-phosphatidylinositol 4,5-bisphosphate phosphodiesterase beta-1 [K05858; EC 3.1.4.11]
* PLCB4 (131197364): 1-phosphatidylinositol 4,5-bisphosphate phosphodiesterase beta-4 isoform X1 [K05858; EC 3.1.4.11]
* GNB3 (131190664): guanine nucleotide-binding protein G(I)/G(S)/G(T) subunit beta-3 [K07825]
* GNG2 (131188082): guanine nucleotide-binding protein G(I)/G(S)/G(O) subunit gamma-2 [K07826]
* ADCY1 (131198710): adenylate cyclase type 1 [K08041; EC 4.6.1.1]
* ADCY2 (131195502): adenylate cyclase type 2 isoform X1 [K08042; EC 4.6.1.1]
* ADCY3 (131189019): adenylate cyclase type 3 isoform X1 [K08043; EC 4.6.1.1]
* ADCY4 (131197140): adenylate cyclase type 4 isoform X1 [K08044; EC 4.6.1.1]
* ADCY5 (131204235): adenylate cyclase type 5 [K08045; EC 4.6.1.1]
* ADCY6 (131191081): adenylate cyclase type 6 isoform X1 [K08046; EC 4.6.1.1]
* ADCY7 (131184024): adenylate cyclase type 7 isoform X1 [K08047; EC 4.6.1.1]
* ADCY8 (131195285): adenylate cyclase type 8 isoform X1 [K08048; EC 4.6.1.1]
* ADCY9 (131184956): adenylate cyclase type 9 [K08049; EC 4.6.1.1]
* SLC18A2 (131201373): MFS transporter, DHA1 family, solute carrier family 18 (vesicular amine transporter), member A1/2 [K08155]
* SLC18A1 (131203966): MFS transporter, DHA1 family, solute carrier family 18 (vesicular amine transporter), member A1/2 [K08155]
* P2RY11 (131192249): P2Y purinoceptor 11 [K08387]
* P2RY13 (131200407): P2Y purinoceptor 13 [K08388]
* SLC17A6 (131187824): MFS transporter, ACS family, solute carrier family 17 (sodium-dependent inorganic phosphate cotransporter), member 6/7/8 [K12302]
* SLC17A7 (131198087): MFS transporter, ACS family, solute carrier family 17 (sodium-dependent inorganic phosphate cotransporter), member 6/7/8 [K12302]
* SLC17A8 (131202554): MFS transporter, ACS family, solute carrier family 17 (sodium-dependent inorganic phosphate cotransporter), member 6/7/8 [K12302]
* SLC17A9 (131195855): MFS transporter, ACS family, solute carrier family 17 (sodium-dependent inorganic phosphate cotransporter), member 9 [K12303]
* 131199589: solute carrier family 5 (high affinity choline transporter), member 7 [K14387]
* SLC5A7 (131199965): solute carrier family 5 (high affinity choline transporter), member 7 [K14387]
* SLC18A3 (131200786): MFS transporter, DHA1 family, solute carrier family 18 (vesicular acetylcholine transporter), member A3 [K14636]
* 131193556: solute carrier family 32 (vesicular inhibitory amino acid transporter) [K15015]
* SLC32A1 (131196129): solute carrier family 32 (vesicular inhibitory amino acid transporter) [K15015]
* PDYN (131194013): proenkephalin-B [K15840]
* PENK (131194227): proenkephalin-A [K18832]
* PRKCB (131185074): protein kinase C beta type [K19662; EC 2.7.11.13]
* PRKCG (131198774): protein kinase C gamma type [K19663; EC 2.7.11.13]
* PNOC (131188573): prepronociceptin [K25696]
* OGFRL1 (131194874): opioid growth factor receptor [K27951]
* OGFR (131195791): opioid growth factor receptor [K27951]

This pathway is Neuroactive ligand signaling - Ahaetulla prasina (Asian vine snake).
KEGG pathway apri04082
Class: Environmental Information Processing > Signaling molecules and interaction

Neuroactive ligand signaling is a process where receptors and ligands on the cell membrane initiate intracellular signaling pathways. It plays a crucial role in the development of various brain disorders.
